33028.46 (emmamglass/ProbioticsAndWomensHealth): genome-scale metabolic model of Staphylococcus saccharolyticus
File 33028.46.sbml in the GitHub repository emmamglass/ProbioticsAndWomensHealth.

The model has 1164 reactions, 1197 metabolites and 931 genes. Metabolites by compartment: cytosol 1148, extracellular 49.
The model file names no subsystems; reactions are grouped by the subsystem or pathway that their identifiers have in BiGG, VMH, KEGG or MetaCyc, so a group may be only a fragment of its pathway.

Subsystems (reactions, genes):
- Reactions with no subsystem: 101, 137
- Purine metabolism: 84, 84
- Pyrimidine metabolism: 69, 51
- Exchange and demand reactions: 50, 0
- Fatty acid biosynthesis: 42, 22
- Transport: 41, 0
- Arginine and proline metabolism: 34, 49
- Glycolysis / Gluconeogenesis: 29, 62
- Glycine, serine and threonine metabolism: 28, 42
- Cysteine and methionine metabolism: 26, 33
- Pentose phosphate pathway: 20, 30
- Metabolism of xenobiotics by cytochrome P450: 20, 11
- Porphyrin and chlorophyll metabolism: 19, 28
- Phenylalanine, tyrosine and tryptophan biosynthesis: 18, 23
- Alanine, aspartate and glutamate metabolism: 18, 34
- Ubiquinone and other terpenoid-quinone biosynthesis: 17, 19
- Amino sugar and nucleotide sugar metabolism: 16, 18
- Pyruvate metabolism: 16, 32
- Folate biosynthesis: 16, 14
- Glycerophospholipid metabolism: 16, 17
- Valine, leucine and isoleucine biosynthesis: 16, 15
- Histidine metabolism: 15, 27
- Phenylalanine metabolism: 15, 25
- Nicotinate and nicotinamide metabolism: 15, 19
- One carbon pool by folate: 15, 10
- Pantothenate and CoA biosynthesis: 15, 25
- Valine, leucine and isoleucine degradation: 14, 14
- Citrate cycle (TCA cycle): 13, 18
- Terpenoid backbone biosynthesis: 13, 10
- Tryptophan metabolism: 13, 20
- Lysine biosynthesis: 13, 22
- Galactose metabolism: 12, 15
- Methane metabolism: 11, 14
- Starch and sucrose metabolism: 11, 20
- Riboflavin metabolism: 10, 16
- Glycerolipid metabolism: 10, 28
- Thiamine metabolism: 10, 13
- Fructose and mannose metabolism: 9, 14
- Glutathione metabolism: 9, 11
- Drug metabolism - other enzymes: 8, 8
- Fatty Acid Degradation: 8, 21
- Fatty acid elongation: 8, 3
- Selenocompound metabolism: 7, 23
- Benzoate degradation: 7, 6
- Peptidoglycan biosynthesis: 7, 9
- Glyoxylate and dicarboxylate metabolism: 7, 21
- Pentose and glucuronate interconversions: 7, 15
- Vitamin B6 metabolism: 7, 6
- Butanoate metabolism: 6, 6
- Propanoate metabolism: 6, 9
- Biotin metabolism: 6, 7
- beta-Alanine metabolism: 6, 12
- Limonene and pinene degradation: 6, 11
- Glucosinolate biosynthesis: 6, 3
- Aminobenzoate degradation: 5, 6
- Sulfur metabolism: 5, 11
- Nitrogen metabolism: 5, 12
- Naphthalene degradation: 5, 11
- Drug metabolism - cytochrome P450: 4, 11
- Chloroalkane and chloroalkene degradation: 4, 17
- D-Alanine metabolism: 4, 8
- Primary bile acid biosynthesis: 4, 1
- Taurine and hypotaurine metabolism: 3, 4
- staphyloxanthin biosynthesis: 3, 3
- Carotenoid biosynthesis: 3, 4
- D-Arginine and D-ornithine metabolism: 3, 3
- D-Glutamine and D-glutamate metabolism: 3, 4
- Nitrotoluene degradation: 3, 2
- Tyrosine metabolism: 3, 11
- Streptomycin biosynthesis: 3, 4
- fatty acid beta-oxidation II (peroxisome): 3, 2
- Cyanoamino acid metabolism: 3, 2
- Xylene degradation: 3, 2
- Carbon fixation in photosynthetic organisms: 2, 4
- Aminoacyl-tRNA biosynthesis: 2, 3
- Chlorocyclohexane and chlorobenzene degradation: 2, 4
- molybdenum cofactor biosynthesis: 2, 4
- Biosynthesis of siderophore group nonribosomal peptides: 2, 3
- Caprolactam degradation: 2, 5
- Arachidonic acid metabolism: 2, 2
- Ascorbate and aldarate metabolism: 2, 7
- Lipoic acid metabolism: 2, 4
- Biosynthesis of type II polyketide products: 2, 2
- Lipopolysaccharide biosynthesis: 2, 2
- Ether lipid metabolism: 2, 2
- Styrene degradation: 2, 3
- Phenylpropanoid biosynthesis: 2, 2
- Inositol phosphate metabolism: 2, 1
- capsaicin biosynthesis: 2, 0
- Biosynthesis of unsaturated fatty acids: 1, 7
- glycerol degradation V: 1, 5
- enterobacterial common antigen biosynthesis: 1, 1
- pyruvate fermentation to acetate and lactate I: 1, 9
- superpathway of cytosolic glycolysis (plants), pyruvate dehydrogenase and TCA cycle: 1, 9
- Dioxin degradation: 1, 1
- Polycyclic aromatic hydrocarbon degradation: 1, 1
- Steroid degradation: 1, 1
- ribose phosphorylation: 1, 1
- cyanate degradation: 1, 2
- Biosynthesis of ansamycins: 1, 2
- beta-alanine biosynthesis II: 1, 4
- Steroid biosynthesis: 1, 1
- Butirosin and neomycin biosynthesis: 1, 2
- Retinol metabolism: 1, 9
- Penicillin and cephalosporin biosynthesis: 1, 1
- citrate lyase activation: 1, 1
- C5-Branched dibasic acid metabolism: 1, 2
- superpathway of seleno-compound metabolism: 1, 4
- N-Glycan biosynthesis: 1, 1
- base-degraded thiamine salvage: 1, 1
- Tropane, piperidine and pyridine alkaloid biosynthesis: 1, 1
- Phosphonate and phosphinate metabolism: 1, 1
- Synthesis and degradation of ketone bodies: 1, 1
- trehalose degradation I (low osmolarity): 1, 1
- Lysine degradation: 1, 1
- unsaturated, even numbered fatty acid beta-oxidation: 1, 1
- Polyketide sugar unit biosynthesis: 1, 1
- Biosynthesis of type II polyketide backbone: 1, 1
- iron reduction and absorption: 1, 0
- 4-aminophenol degradation: 1, 0
- indole-3-acetate degradation: 1, 0
- L-lysine biosynthesis I: 1, 0
- nitrogen fixation I (ferredoxin): 1, 0
- rubber biosynthesis: 1, 0
- nitrate reduction V (assimilatory): 1, 0
- nitrate reduction I (denitrification): 1, 0
- Bisphenol degradation: 1, 0
- L-methionine biosynthesis IV (archaea): 1, 0
- nitrite-dependent anaerobic methane oxidation: 1, 0
- poly(ribitol phosphate) wall teichoic acid biosynthesis I (B. subtilis): 1, 0
- hydrogen production I: 1, 0

Biomass reaction Biomass Reaction: 0.4 Protein biosynthesis + 0.15 RNA transcription + 0.05 DNA replication + 0.05 Lipid + 0.2 Cell Wall polymer + 0.2 Cofactor Pool + 20 H2O + 20 ATP => Biomass + 20 ADP + 20 Phosphate